Organism: Nelumbo nucifera
Source: SacredlotusCyc enzyme list, placed on PMN pathways by enzyme name (computationally predicted pathway/genome database)

Steps:
1. (6R)-L-erythro-5,6,7,8-tetrahydrobiopterin + L-tryptophan + dioxygen => 5-hydroxy-L-tryptophan + 4a-hydroxy-L-erythro-5,6,7,8-tetrahydrobiopterin (EC 1.14.16.4)
   no enzyme is linked to this step in the database
2. 5-hydroxy-L-tryptophan + H+ => serotonin + CO2 (EC 4.1.1.28)
   enzyme: 5-hydroxy-L-tryptophan decarboxylase, encoded by LOC104610815, LOC104612241, LOC104588789
3. acetyl-CoA + serotonin => H+ + coenzyme A + N-acetyl-serotonin (EC 2.3.1.87)
   no enzyme is linked to this step in the database
4. S-adenosyl-L-methionine + N-acetyl-serotonin => H+ + S-adenosyl-L-homocysteine + melatonin (EC 2.1.1.4)
   no enzyme is linked to this step in the database

Genes (3): LOC104610815, LOC104612241, LOC104588789

This is the pathway serotonin and melatonin biosynthesis

Identifier: PWY-6030
Pathway class: Hormone, Neurotransmitter, and Signaling Molecule Biosynthesis
Evidence in the reference record: computational

Summary (from the reference record of this pathway):
Background Serotonin and melatonin are both derived from the amino acid L-tryptophan. Serotonin is a monoamine neurotransmitter found in the CNS and gut. In the CNS, it is causally involved in the regulation of mood, sleep, appetite, memory and learning [PMID 16615082]. Modulation of serotonin at synapses is the modus operandi of several classes of antidepressants. Serotonin in the periphery is expressed in the enterochromaffin cells of the gastrointestinal tract and regulates gut motility. Released from the enterochromaffin cells, it is taken up by platelets and plays a role in primary homeostasis and cell mediated immune responses [PMID 19630576]. Circulating serotonin derived from peripheral tissues is primarily metabolized in the liver to 5-hydroxyindole acetate, which is excreted in the urine, see serotonin degradation. Melatonin is a hormone regulating a number of different physiological functions including sleep induction, circadian rhythm, oxidative stress and immune response [PMID 9674691]. It is synthesized nocturnally in the pineal gland [PMID 20478436]. About this Pathway The biosynthesis of serotonin and melatonin utilize some common reactions starting from L-tryptophan. Tryptophan hydroxylase catalyzes the rate-limiting step of serotonin biosynthesis, the oxidation of L-tryptophan to 5-hydroxy-L-tryptophan [PMID 12379098]. The reaction, which occurs in the presence of molecular oxygen, requires tetrahydrobiopterin as a cofactor. Aromatic L-amino-acid decarboxylase is a pyridoxal 5-phosphate (PLP)-dependent enzyme that catalyzes the decarboxylation of 5-hydroxy-L-tryptophan to the indoleamine serotonin [PMID 1540578]. Serotonin N-acetyltransferase catalyzes the N-acetylation of serotonin to N-acetylserotonin, the rate-limiting step in melatonin synthesis. It is this enzyme which controls the circadian rhythm of melatonin production by the pineal gland. In all vertebrates, enzyme activity is highest at night time and activity decreases very rapidly upon exposure to light [PMID 9238858]. Rhythms in the mammalian pineal gland are set by afferent information derived from the endogenous clock in the hypothalamic suprachiasmatic nucleus (SCN). Acetylserotonin O-methyltransferase is the last enzyme of the melatonin biosynthesis pathway, catalyzing the transfer of a methyl group from S-adenosyl-L-methionine onto N-acetyl-serotonin, to produce melatonin. Melatonin levels are under strong genetic influence and have heterogeneous expression among individuals [PMID 21517957]. Abnormal melatonin synthesis has been reported as a risk factor for a variety of medical conditions, such as diabetes and psychiatric disorders [PMID 18516223].
